Ligand: BPI
Organism: Canis lupus familiaris

Receptors in cell-cell communication lists:
GPC4: listed by ConnectomeDB2025; inferred from the human pair; PMID 18055828